Cationic antimicrobial peptide (CAMP) resistance - Bernardetia aquimarina
KEGG pathway ber01503
Organism: Bernardetia aquimarina (Prokaryotes > Bacteria > Bacteroidota > Bernardetia)
Projected from a reference pathway through KEGG orthologs, so not all of it need apply to this organism.
Only part of this genome's gene assignments is listed here.
Class: Human Diseases > Drug resistance: antimicrobial

Cationic antimicrobial peptides (CAMPs) play an important role in host defense against microbial infection and are key components of the innate immune response. These are found among all classes of life ranging from prokaryotes to humans. In addition to the natural peptides, thousands of synthetic variants have been produced. CAMPs weaken the integrity of the bacterial inner and outer membranes and subsequently kill bacterial cells. On the other hand, bacteria have developed a number of mechanisms against CAMPs. These resistance mechanisms include decreased affinity to CAMPs by substitution of anionic cell surface constituents with cationic molecules; biosynthesis and crosslinking of cell envelope components; external trapping mechanisms that bind or neutralize the CAMPs by direct secretion of proteins, or the release of CAMPs binding molecules from the host cell surface; membrane efflux pumps; and production of peptidases.

## Interactions and regulation (reference wiring, genes placed by orthology)
Key: -> activation, -| inhibition, => induced expression, =| repressed expression, --- binding, -+- dissociation, ..> indirect effect, -/- lost interaction, ... state change.
lpxA -> KDO2-lipid A

## Genes
lpxA (ACE193_12155): UDP-N-acetylglucosamine acyltransferase [K00677; EC 2.3.1.129]
